Organism: Gemmata massiliana. Proteins placed by automatic annotation (unreviewed entries).

Sub-pathway: L-glutamate 5-semialdehyde from L-glutamate
Step 1 of 2: glutamate 5-kinase (EC 2.7.2.11). Genes: proB (SOIL9_34290, A0A6P2D1M7)
  L-glutamate + ATP = L-glutamyl 5-phosphate + ADP [RHEA:14877]
Step 2 of 2: glutamate-5-semialdehyde dehydrogenase (EC 1.2.1.41). Genes: proA (SOIL9_34390, A0A6P2D1M0)
  L-glutamate 5-semialdehyde + phosphate + NADP(+) = L-glutamyl 5-phosphate + NADPH + H(+) [RHEA:19541]

Sub-pathway: L-proline from L-glutamate 5-semialdehyde
Step 1 of 1: pyrroline-5-carboxylate reductase (EC 1.5.1.2). Genes: proC (SOIL9_00610, A0A6P2DBJ9)
  L-proline + NAD(+) = (S)-1-pyrroline-5-carboxylate + NADH + 2 H(+) [RHEA:14105]
  L-proline + NADP(+) = (S)-1-pyrroline-5-carboxylate + NADPH + 2 H(+) [RHEA:14109]

Pathway: L-proline biosynthesis (amino-acid biosynthesis) in Gemmata massiliana.
